A KEGG organism pathway
Organism: Engelhardtia mirabilis (Prokaryotes > Bacteria > Planctomycetota > Engelhardtia)
Derived from the reference map by orthology, which does not show that the pathway is active here.
Only part of this genome's gene assignments is listed here.

Reaction sequence 1 (genes listed for only part of it)
1. D-Glucose 1-phosphate => dTDP-glucose. dTTP + D-Glucose 1-phosphate <=> Diphosphate + dTDP-glucose (R02328, EC 2.7.7.24). Catalysed by glucose-1-phosphate thymidylyltransferase: rmlA_1 (Pla133_04290), rmlA_2 (Pla133_25060), rmlA_3 (Pla133_33350).
2. dTDP-glucose => dTDP-4-oxo-6-deoxy-D-glucose. Reaction R06513.
3. dTDP-4-oxo-6-deoxy-D-glucose => dTDP-4-dehydro-beta-L-rhamnose. Reaction R06514.
4. dTDP-4-dehydro-beta-L-rhamnose => dTDP-L-rhamnose. dTDP-L-rhamnose + NADP+ <=> dTDP-4-dehydro-beta-L-rhamnose + NADPH + H+ (R02777, EC 1.1.1.133). Catalysed by dTDP-4-dehydrorhamnose reductase: rmlD_1 (Pla133_25070), rmlD_2 (Pla133_41010).

This pathway is Polyketide sugar unit biosynthesis - Engelhardtia mirabilis.
KEGG pathway pbap00523
Class: Metabolism > Metabolism of terpenoids and polyketides

Modules complete in this genome
  dTDP-L-Rha biosynthesis, Glc-1P => dTDP-L-Rha (M00793)
